AGORA2 Staphylococcus saprophyticus subsp saprophyticus KACC 16562: Aminosugar metabolism
Organism: Staphylococcus saprophyticus subsp saprophyticus KACC 16562
17 reactions and 28 genes.

reaction | equation | compartment | EC | gene rule | PMID
CDPglucose 4,6-hydro-lyase | CDPglucose -> CDP-4-dehydro-6-deoxy-D-glucose + H2O | cytosol | 4.2.1.45 | WP_002482526.1 or SSME_RS02805 | -
UDPglucosamine 4-epimerase | UDP-glucosamine <-> UDP-galactosamine | cytosol | - | WP_002484105.1 or SSME_RS03080 | -
Phosphoacetylglucosamine Mutase | N-acetyl-D-glucosamine 6-phosphate(2-) <-> N-Acetyl-D-glucosamine 1-phosphate | cytosol | 5.4.2.3 | SSME_RS03700 or WP_037538017.1 | -
UDP-N-Acetylglucosamine Diphosphorylase | N-Acetyl-D-glucosamine 1-phosphate + H+ + UTP -> Diphosphate + UDP-N-acetyl-alpha-D-glucosamine(2-) | cytosol | 2.7.7.23 | (SSME_RS11905 and SSME_RS11905) or SSME_RS03505 | -
UDP-N-acetylglucosamine 2-epimerase | UDP-N-acetyl-alpha-D-glucosamine(2-) <-> UDP-N-acetyl-D-mannosamine | cytosol | 5.1.3.14 | WP_011302676.1 or SSME_RS03820 | -
beta-1,4-N-acetylmannosaminyltransferase | UDP-N-acetyl-D-mannosamine + Undecaprenyl diphospho N-acetyl-glucosamine <-> N-Acetyl-beta-D-mannosaminyl-1,4-N-acetyl-D- glucosaminyldiphosphoundecaprenol + H+ + UDP | cytosol | 2.4.1.187 | WP_002484024.1 or SSME_RS10940 | -
UDP-N-acetyl-D-glucosamine 2-epimerase (Hydrolysis) | H2O + UDP-N-acetyl-alpha-D-glucosamine(2-) <-> N-acetyl-D-mannosamine + H+ + UDP | cytosol | 3.2.1.183, 5.1.3.14, 5.1.3.7 | WP_011302676.1 or SSME_RS03820 | -
N-acetylneuraminate synthase | N-acetyl-D-mannosamine + H2O + Phosphoenolpyruvate -> N-acetylneuraminate + phosphate | cytosol | 2.5.1.56, 4.1.3.19 | WP_002484144.1 or (WP_002482910.1_A or WP_002482910.1_B) | -
N-Acetylneuraminate lyase | N-acetylneuraminate -> N-acetyl-D-mannosamine + Pyruvate | cytosol | 4.1.3.3 | - | -
N-Acetyl-D-Mannosamine Kinase | N-acetyl-D-mannosamine + ATP -> N-acetyl-D-mannosamine 6-phosphate(2-) + ADP + H+ | cytosol | 2.7.1.60 | - | -
N-Acetylneuraminate 9-Phosphate Pyruvate-Lyase (Pyruvate-Phosphorylating) | N-acetyl-D-mannosamine 6-phosphate(2-) + H2O + Phosphoenolpyruvate -> N-Acetylneuraminate 9-phosphate + phosphate | cytosol | 2.5.1.57 | WP_002482910.1_B or WP_002482910.1_A | -
N-acetylmannosamine 6-phosphate epimerase | N-acetyl-D-mannosamine 6-phosphate(2-) <-> N-acetyl-D-glucosamine 6-phosphate(2-) | cytosol | 5.1.3.9 | WP_037537658.1 or SSME_RS01835 | -
N-Acetylglucosamine-6-Phosphate Deacetylase | N-acetyl-D-glucosamine 6-phosphate(2-) + H2O -> Acetate + D-Glucosamine 6-phosphate | cytosol | 3.5.1.25 | WP_002483958.1 or SSME_RS10605 | -
Glucosamine-6-Phosphate Deaminase | D-Glucosamine 6-phosphate + H2O -> D-Fructose 6-phosphate + Ammonium | cytosol | 3.5.99.6 | SSME_RS11280 or WP_037537547.1 or WP_037539056.1 or SSME_RS01095 | -
Glutamine-Fructose-6-Phosphate Transaminase | D-Fructose 6-phosphate + L-glutamine -> D-Glucosamine 6-phosphate + L-glutamate | cytosol | 2.6.1.16 | SSME_RS03600 | -
UDP-N-Acetylglucosamine 4-Epimerase | UDP-N-acetyl-alpha-D-glucosamine(2-) <-> UDP-N-acetyl-D-galactosamine(2-) | cytosol | 5.1.3.7 | WP_002484105.1 or SSME_RS03080 | -
UDP-N-acetylglucosamine 1-carboxyvinyltransferase (EC 2.5.1.7) | Phosphoenolpyruvate + UDP-N-acetyl-alpha-D-glucosamine(2-) <-> phosphate + UDP-N-acetyl-3-O-(1-carboxyvinyl)-D-glucosamine | cytosol | 2.5.1.7 | WP_002482728.1 or SSME_RS03875 or WP_002482707.1 or SSME_RS03755 | -

Genes: SSME_RS03700, WP_037538017.1, WP_002482910.1_B, WP_002482910.1_A, WP_002484144.1, WP_002483958.1, SSME_RS10605, WP_037537658.1, SSME_RS01835, WP_002482526.1, SSME_RS02805, WP_002484105.1, SSME_RS03080, SSME_RS11280, WP_037537547.1, WP_037539056.1, SSME_RS01095, SSME_RS03600, WP_002484024.1, SSME_RS10940, WP_011302676.1, SSME_RS03820, WP_002482728.1, SSME_RS03875, WP_002482707.1, SSME_RS03755, SSME_RS11905, SSME_RS03505